EMBL GEMs Caballeronia telluris: Phosphate and sulfur
Organism: Caballeronia telluris
7 reactions and 1 gene.
The model file names no subsystems; reactions are grouped by the subsystem or pathway that their identifiers have in BiGG, VMH, KEGG or MetaCyc, so a group may be only a fragment of its pathway.

- O2 + Ethanesulfonate + Flavin mononucleotide reduced -> Acetaldehyde + FMN + H+ + H2O + Sulfite in the cytosol. FMN dependent monooxygenase  ethanesulfonate, encoded by WP_087631092.1.
- Methanesulfonate + O2 + Flavin mononucleotide reduced -> Formaldehyde + FMN + H+ + H2O + Sulfite in the cytosol. FmnRD dependent monooxygenase  methanesulfonate, encoded by WP_087631092.1.
- O2 + Butanesulfonate + Flavin mononucleotide reduced -> Butanal + FMN + H+ + H2O + Sulfite in the cytosol. FMN dependent monooxygenase  butanesulfonate, encoded by WP_087631092.1.
- O2 + Flavin mononucleotide reduced + Hexanesulfonate -> FMN + H+ + H2O + Sulfite + Hexanal in the cytosol. FMN dependent monooxygenase  hexanesulfonate, encoded by WP_087631092.1.
- O2 + Taurine + Flavin mononucleotide reduced -> FMN + H+ + H2O + Sulfite + Aminoacetaldehyde in the cytosol. FMN dependent monooxygenase  taurine, encoded by WP_087631092.1.
- O2 + Flavin mononucleotide reduced + Sulfoacetate -> FMN + Glyoxylate + H+ + H2O + Sulfite in the cytosol. FMN dependent monooxygenase  sulfoacetate, encoded by WP_087631092.1.
- O2 + Flavin mononucleotide reduced + Isethionate -> FMN + Glycolaldehyde + H+ + H2O + Sulfite in the cytosol. FMN dependent monooxygenase  isethionate, encoded by WP_087631092.1.